Butanoate metabolism in Pseudoclavibacter helvolus G8
Subsystem of EMBL GEMs Pseudoclavibacter helvolus G8, a genome-scale metabolic model of Pseudoclavibacter helvolus G8. It holds 4 reactions and 3 genes.
The model file names no subsystems; reactions are grouped by the subsystem or pathway that their identifiers have in BiGG, VMH, KEGG or MetaCyc, so a group may be only a fragment of its pathway.

1. R R  butanediol dehydrogenase (BTDD_RR), EC 1.1.1.4
   NAD+ + R R 2 3 Butanediol <=> H+ + NADH + R Acetoin  (cytosol)
   Genes: WP_068494403.1

2. Acetoin dehydrogenase (ACTD), EC 1.1.1.303
   NAD+ + R Acetoin => H+ + NADH + Diacetyl  (cytosol)
   Genes: WP_068494378.1

3. Acetoin dehydrogenase (ACTDa)
   NADP+ + R Acetoin => H+ + NADPH + Diacetyl  (cytosol)
   Genes: WP_068494378.1

4. HCO3 equilibration reaction (HCO3E), EC 4.2.1.1
   CO2 + H2O <=> H+ + Bicarbonate  (cytosol)
   Genes: WP_068495003.1 (can also be spontaneous)